One subsystem of Gut microbiome atlas model msp_0525, a genome-scale metabolic model of unclassified Muribaculaceae (metagenomic species pangenome msp_0525): 14 reactions.
The model file names no subsystems; reactions are grouped by the subsystem or pathway that their identifiers have in BiGG, VMH, KEGG or MetaCyc, so a group may be only a fragment of its pathway.

1. ATP:NAD+ 2'-phosphotransferase, EC 2.7.1.23
   ATP + NAD => NADP + ADP  (cytosol)

2. ATP:nicotinamide-nucleotide adenylyltransferase, EC 2.7.7.1, 2.7.7.18
   ATP + Nicotinamide ribonucleotide <=> NAD + PPi  (cytosol)

3. L-aspartate oxidase, EC 1.4.3.16
   O2 + L-Aspartate => H2O2 + H+ + Iminoaspartate  (cytosol)

4. Nicotinamide-nucleotide:pyrophosphate, EC 2.4.2.12
   PPi + Nicotinamide ribonucleotide <=> H+ + PRPP + Nicotinamide  (cytosol)

5. Nicotinate D-ribonucleotide:pyrophosphate phosphoribosyltransferase, EC 2.4.2.11
   PPi + Nicotinate ribonucleotide <=> H+ + PRPP + Niacin  (cytosol)

6. Nicotinate-nucleotide:pyrophosphate phosphoribosyltransferase, EC 2.4.2.19
   CO2 + PPi + Nicotinate ribonucleotide <=> 2 H+ + PRPP + Quinolinate  (cytosol)

7. Nicotinate D-ribonucleoside:orthophosphate ribosyltransferase, EC 2.4.2.1
   Phosphate + Nicotinate D-ribonucleoside <=> Niacin + Ribose 1-phosphate  (cytosol)

8. N-Ribosylnicotinamide:orthophosphate ribosyltransferase, EC 2.4.2.1
   Phosphate + N-Ribosylnicotinamide <=> Nicotinamide + Ribose 1-phosphate  (cytosol)

9. Nicotinamide amidohydrolase, EC 3.5.1.19
   H2O + Nicotinamide => NH3 + Niacin  (cytosol)

10. Nicotinamide-D-ribonucleotide amidohydrolase, EC 3.5.1.42
   H2O + Nicotinamide ribonucleotide => NH3 + Nicotinate ribonucleotide  (cytosol)

11. ATP:nicotinamide-nucleotide adenylyltransferase, EC 2.7.7.1, 2.7.7.18
   ATP + Nicotinate ribonucleotide <=> PPi + Deamido-NAD  (cytosol)

12. Deamido-NAD+:L-glutamine amido-ligase (AMP-forming), EC 6.3.5.1
   H2O + ATP + L-Glutamine + Deamido-NAD => NAD + PPi + AMP + L-Glutamate  (cytosol)

13. Nicotinate D-ribonucleotide phosphohydrolase, EC 3.1.3.5
   H2O + Nicotinate ribonucleotide => Phosphate + H+ + Nicotinate D-ribonucleoside  (cytosol)

14. Nicotinamide ribonucleotide phosphohydrolase, EC 3.1.3.5
   H2O + Nicotinamide ribonucleotide => Phosphate + H+ + N-Ribosylnicotinamide  (cytosol)

Subsystem: Nicotinate and nicotinamide metabolism